Organism: Acidobacterium capsulatum ATCC 51196. Proteins placed by automatic annotation (unreviewed entries).

Other members. Genes: ACP_3115 (C1F528)

Pathway: UDP-alpha-D-xylose biosynthesis (nucleotide-sugar biosynthesis) in Acidobacterium capsulatum ATCC 51196.
